# Methane metabolism - Wujia chipingensis
KEGG pathway wcp00680
Organism: Wujia chipingensis (Prokaryotes > Bacteria > Clostridia > Wujia)
Projected from a reference pathway through KEGG orthologs, so not all of it need apply to this organism.
Class: Metabolism > Energy metabolism

Methane is metabolized principally by methanotrophs and methanogens in the global carbon cycle. Methanotrophs consume methane as the only source of carbon, while methanogens produce methane as a metabolic byproduct. Methylotrophs, which are microorganisms that can obtain energy for growth by oxidizing one-carbon compounds, such as methanol and methane, are situated between methanotrophs and methanogens. Methanogens can obtain energy for growth by converting a limited number of substrates to methane under anaerobic conditions. Three types of methanogenic pathways are known: CO2 to methane, methanol to methane, and acetate to methane. Methanogens use 2-mercaptoethanesulfonate (CoM; coenzyme M) as the terminal methyl carrier in methanogenesis and have four enzymes for CoM biosynthesis. Coenzyme B-Coenzyme M heterodisulfide reductase (Hdr), requiring for the final reaction steps of methanogenic pathway, is divided into two types: cytoplasmic HdrABC in most methanogens and membrane-bound HdrED in Methanosarcina species. In methanotrophs and methyltrophs methane is oxidized to form formaldehyde, which is at the diverging point for further oxidation to CO2 for energy source and assimilation for biosynthesis. There are three pathways that convert formaldehyde to C2 or C3 compounds: serine pathway, ribulose monophosphate pathway, and xylulose monophosphate pathway. The first two pathways are found in prokaryotes and the third is found in yeast. As a special case of methylotrophs, various amines can be used as carbon sources in trimethylamine metabolism.

## Serine biosynthesis, glycerate-3P => serine (module M00020, complete in this genome)
Step 1: 3-Phospho-D-glycerate => 3-Phosphonooxypyruvate. 3-Phospho-D-glycerate + NAD+ <=> 3-Phosphonooxypyruvate + NADH + H+ (R01513, EC 1.1.1.95). Catalysed by D-3-phosphoglycerate dehydrogenase / 2-oxoglutarate reductase: H9Q76_05605.
Step 2: 3-Phosphonooxypyruvate => O-Phospho-L-serine. O-Phospho-L-serine + 2-Oxoglutarate <=> 3-Phosphonooxypyruvate + L-Glutamate (R04173, EC 2.6.1.52). Catalysed by phosphoserine aminotransferase: serC (H9Q76_05600).
Step 3: O-Phospho-L-serine => L-Serine. O-Phospho-L-serine + H2O <=> L-Serine + Orthophosphate (R00582, EC 3.1.3.3). Catalysed by phosphoserine / homoserine phosphotransferase: thrH (H9Q76_11865).

## Formaldehyde assimilation, ribulose monophosphate pathway (module M00345, partly present)
Step 1: D-Ribulose 5-phosphate + Formaldehyde => D-arabino-Hex-3-ulose 6-phosphate. Reaction R05338. No gene is listed for this step.
Step 2: D-arabino-Hex-3-ulose 6-phosphate => D-Fructose 6-phosphate. Reaction R05339. No gene is listed for this step.
Step 3: D-Fructose 6-phosphate => D-Fructose 1,6-bisphosphate. ATP + D-Fructose 6-phosphate <=> ADP + D-Fructose 1,6-bisphosphate (R00756, EC 2.7.1.11). Catalysed by 6-phosphofructokinase 1: H9Q76_11825; ATP-dependent phosphofructokinase / diphosphate-dependent phosphofructokinase: H9Q76_01430, H9Q76_10605.
Step 4: D-Fructose 1,6-bisphosphate <=> D-Glyceraldehyde 3-phosphate. D-Fructose 1,6-bisphosphate <=> Glycerone phosphate + D-Glyceraldehyde 3-phosphate (R01068, EC 4.1.2.13). Catalysed by fructose-bisphosphate aldolase, class II: fba (H9Q76_03730).

## Further reactions
- Glycine => L-Serine. 5,10-Methylenetetrahydrofolate + Glycine + H2O <=> Tetrahydrofolate + L-Serine (R00945, EC 2.1.2.1). Catalysed by glycine hydroxymethyltransferase: H9Q76_03075.
- 2-Phospho-D-glycerate <=> Phosphoenolpyruvate. 2-Phospho-D-glycerate <=> Phosphoenolpyruvate + H2O (R00658, EC 4.2.1.11). Catalysed by enolase 1/2/3: eno (H9Q76_07050), eno (H9Q76_13415).
- Acetate <=> Acetyl phosphate. ATP + Acetate <=> ADP + Acetyl phosphate (R00315, EC 2.7.2.1). Catalysed by acetate kinase: H9Q76_06405.
- Acetyl phosphate <=> Acetyl-CoA. Acetyl-CoA + Orthophosphate <=> CoA + Acetyl phosphate (R00230, EC 2.3.1.8). Catalysed by phosphate acetyltransferase: pta (H9Q76_06400).
- L-Serine => 5,10-Methylenetetrahydromethanopterin. L-Serine + 5,6,7,8-Tetrahydromethanopterin <=> 5,10-Methylenetetrahydromethanopterin + Glycine + H2O (R09099, EC 2.1.2.1). Catalysed by glycine hydroxymethyltransferase: H9Q76_03075.
- 2-Phospho-D-glycerate <=> 3-Phospho-D-glycerate (R01518, EC 5.4.2.12). Catalysed by 2,3-bisphosphoglycerate-independent phosphoglycerate mutase: H9Q76_07070.
- Acetyl-CoA => Pyruvate. 2 Reduced ferredoxin + Acetyl-CoA + CO2 + 2 H+ <=> 2 Oxidized ferredoxin + Pyruvate + CoA (R01196, EC 1.2.7.1). Catalysed by pyruvate ferredoxin oxidoreductase alpha subunit: porA (H9Q76_03260); pyruvate ferredoxin oxidoreductase beta subunit: H9Q76_03255; pyruvate ferredoxin oxidoreductase delta subunit: H9Q76_03265; pyruvate ferredoxin oxidoreductase gamma subunit: H9Q76_03270.

## Modules complete in this genome
- Serine biosynthesis, glycerate-3P => serine (M00020)
